# Biosynthesis of unsaturated fatty acids - Corynebacterium freneyi
KEGG pathway cfy01040
Organism: Corynebacterium freneyi (Prokaryotes > Bacteria > Actinomycetota > Corynebacterium)
Genes are placed on KEGG's reference pathway by orthology. The organism may not use every step.
Class: Metabolism > Lipid metabolism

[Reactions]
* (6Z,9Z,12Z,15Z,18Z,21Z)-Tetracosahexaenoyl-CoA => (2E,6Z,9Z,12Z,15Z,18Z,21Z)-Tetracosaheptaenoyl-CoA. (6Z,9Z,12Z,15Z,18Z,21Z)-Tetracosahexaenoyl-CoA + Oxygen <=> (2E,6Z,9Z,12Z,15Z,18Z,21Z)-Tetracosaheptaenoyl-CoA + Hydrogen peroxide (R07934, EC 1.3.3.6). Catalysed by acyl-CoA oxidase: I6L56_08750.
* (6Z,9Z,12Z,15Z,18Z)-Tetracosapentaenoyl-CoA => (2E,6Z,9Z,12Z,15Z,18Z)-Tetracosahexaenoyl-CoA. (6Z,9Z,12Z,15Z,18Z)-Tetracosapentaenoyl-CoA + Oxygen <=> (2E,6Z,9Z,12Z,15Z,18Z)-Tetracosahexaenoyl-CoA + Hydrogen peroxide (R07950, EC 1.3.3.6). Catalysed by acyl-CoA oxidase: I6L56_08750.
* Palmitoyl-CoA => Hexadecanoic acid. Palmitoyl-CoA + H2O <=> CoA + Hexadecanoic acid (R01274, EC 3.1.2.20). Catalysed by acyl-CoA thioesterase II: I6L56_02170.
* Links Stearoyl-CoA and Oleoyl-CoA. Stearoyl-CoA + NADPH + H+ + Oxygen <=> Oleoyl-CoA + NADP+ + 2 H2O (R12048, EC 1.14.19.-). Catalysed by NADPH-dependent stearoyl-CoA 9-desaturase: I6L56_11065; stearoyl-CoA 9-desaturase NADPH oxidoreductase: I6L56_11060.
